Organism: Trifolium pratense
Source: MapMan bin assignment (PLAZA 5.0)

Genes assigned to this bin (2):
- TPR.G12084
- TPR.G33626

MapMan bin: RNA processing > RNA modification > N6-threonylcarbamoylation > KEOPS/EKC threonylcarbamoyl-AMP synthase complex > component PCC1
Identifier: 16.5.2.2.4
Parent bin: RNA processing > RNA modification > N6-threonylcarbamoylation > KEOPS/EKC threonylcarbamoyl-AMP synthase complex
